Transport, extracellular in Luteimonas abyssi XH031
Subsystem of EMBL GEMs Luteimonas abyssi XH031, a genome-scale metabolic model of Luteimonas abyssi XH031. It holds 39 reactions and 28 genes.
The model file names no subsystems; reactions are grouped by the subsystem or pathway that their identifiers have in BiGG, VMH, KEGG or MetaCyc, so a group may be only a fragment of its pathway.

- 4-Aminobutanoate [extracellular space] + H+ [extracellular space] <-> 4-Aminobutanoate [cytosol] + H+ [cytosol]. 4 aminobutyrate reversible transport in via proton symport, encoded by WP_058834074.1.
- Acetoacetate [extracellular space] + H+ [extracellular space] <-> Acetoacetate [cytosol] + H+ [cytosol]. Acetoacetate transport via proton symport, encoded by WP_058834512.1.
- Acetaldehyde [extracellular space] <-> Acetaldehyde [cytosol]. Acetaldehyde reversible transport, spontaneous (no gene).
- L-Alanine [extracellular space] + H+ [extracellular space] <-> L-Alanine [cytosol] + H+ [cytosol]. L alanine reversible transport via proton symport, encoded by WP_058834012.1 or WP_058835652.1.
- L-Arginine [extracellular space] + H+ [extracellular space] -> L-Arginine [cytosol] + H+ [cytosol]. L arganine reversible transport via proton symport, encoded by WP_058834526.1.
- L-Aspartate [extracellular space] + 2 H+ [extracellular space] -> L-Aspartate [cytosol] + 2 H+ [cytosol]. Aspartate transport via proton symport (2 H), encoded by WP_058836507.1.
- Butyrate (n-C4:0) [extracellular space] + H+ [extracellular space] <-> Butyrate (n-C4:0) [cytosol] + H+ [cytosol]. Butyrate transport via proton symport, reversible, encoded by WP_058834512.1.
- Benzoate [extracellular space] <-> Benzoate [cytosol]. Benzoate transport (diffusion), spontaneous (no gene).
- 1,5-Diaminopentane [cytosol] + H+ [extracellular space] + L-Lysine [extracellular space] -> H+ [cytosol] + L-Lysine [cytosol] + 1,5-Diaminopentane [extracellular space]. Lysine/Cadaverine antiporter, encoded by WP_058834525.1.
- Choline [extracellular space] + H+ [extracellular space] <-> Choline [cytosol] + H+ [cytosol]. Choline transport via proton symport, encoded by WP_058835593.1.
- CO2 [extracellular space] <-> CO2 [cytosol]. CO2 transporter via diffusion, spontaneous (no gene).
- Deoxyadenosine [extracellular space] + H+ [extracellular space] -> Deoxyadenosine [cytosol] + H+ [cytosol]. Deoxyadenosine transport in via proton symport, encoded by WP_058833923.1.
- Deoxycytidine [extracellular space] + H+ [extracellular space] -> Deoxycytidine [cytosol] + H+ [cytosol]. Deoxycytidine transport in via proton symport, encoded by WP_058833923.1.
- H+ [extracellular space] + D-Lactate [extracellular space] <-> H+ [cytosol] + D-Lactate [cytosol]. D lactate transport via proton symport, no gene assigned.
- Deoxyuridine [extracellular space] + H+ [extracellular space] -> Deoxyuridine [cytosol] + H+ [cytosol]. Deoxyuridine transport in via proton symport, encoded by WP_058833923.1.
- Ethanolamine [extracellular space] <-> Ethanolamine [cytosol]. Ethanolamine transport via diffusion  extracellular, no gene assigned.
- L-Fucose [extracellular space] + H+ [extracellular space] <-> L-Fucose [cytosol] + H+ [cytosol]. L-fucose transport via proton symport, encoded by WP_058836262.1.
- Fumarate [extracellular space] + 2 H+ [extracellular space] -> Fumarate [cytosol] + 2 H+ [cytosol]. Fumarate transport via proton symport (2 H), encoded by WP_058836507.1.
- D-Glucose [extracellular space] + H+ [extracellular space] -> D-Glucose [cytosol] + H+ [cytosol]. D-glucose transport in via proton symport, encoded by WP_082672684.1.
- Glycolate [extracellular space] + H+ [extracellular space] <-> Glycolate [cytosol] + H+ [cytosol]. Glycolate transport via proton symport, reversible, no gene assigned.
- Glycine [extracellular space] + H+ [extracellular space] <-> Glycine [cytosol] + H+ [cytosol]. Glycine reversible transport via proton symport, encoded by WP_058835652.1.
- H2O [extracellular space] <-> H2O [cytosol]. H2O transport via diffusion, spontaneous (no gene).
- Hydrogen sulfide [extracellular space] <-> Hydrogen sulfide [cytosol]. H2St, spontaneous (no gene).
- H+ [extracellular space] + Potassium [extracellular space] -> H+ [cytosol] + Potassium [cytosol]. Potassium reversible transport  via proton symport, encoded by WP_058833819.1 or (WP_058833819.1 and WP_082672777.1).
- 2 H+ [extracellular space] + L-Malate [extracellular space] -> 2 H+ [cytosol] + L-Malate [cytosol]. Malate transport via proton symport (2 H), encoded by WP_058836507.1.
- Sodium [cytosol] + H+ [extracellular space] -> H+ [cytosol] + Sodium [extracellular space]. Sodium proton antiporter  HNA is 11, encoded by WP_058833821.1 or WP_058833823.1 or WP_058833827.1 or WP_058833828.1 or WP_058833830.1 or WP_058833831.1 or WP_058835225.1 or WP_058836333.1.
- Ammonium [extracellular space] <-> Ammonium [cytosol]. Ammonia reversible transport, encoded by WP_058836186.1 (can also be spontaneous).
- O2 [extracellular space] <-> O2 [cytosol]. O2 transport  diffusion, spontaneous (no gene).
- H+ [extracellular space] + Phosphate [extracellular space] <-> H+ [cytosol] + Phosphate [cytosol]. Phosphate reversible transport via symport, encoded by WP_058835022.1.
- H+ [extracellular space] + (R)-Pantothenate [extracellular space] <-> H+ [cytosol] + (R)-Pantothenate [cytosol]. Pantothenate reversible transport via proton symport, encoded by WP_058836305.1.
- H+ [extracellular space] + L-Proline [extracellular space] <-> H+ [cytosol] + L-Proline [cytosol]. L proline reversible transport via proton symport, encoded by WP_058833484.1.
- Sodium [extracellular space] + L-Proline [extracellular space] -> Sodium [cytosol] + L-Proline [cytosol]. Na+/Proline-L symporter, encoded by WP_058834215.1.
- Ornithine [cytosol] + Putrescine [extracellular space] <-> Putrescine [cytosol] + Ornithine [extracellular space]. Putrescine/ornithine antiporter, encoded by WP_082672530.1.
- Pyridoxine [extracellular space] <-> Pyridoxine [cytosol]. Pyridoxine transport via diffusion, no gene assigned.
- 2 Sodium [extracellular space] + Sulfate [extracellular space] -> 2 Sodium [cytosol] + Sulfate [cytosol]. SO4t4 2, encoded by WP_058835752.1.
- Spermidine [cytosol] + H+ [extracellular space] -> H+ [cytosol] + Spermidine [extracellular space]. Spermidine transport out via proton antiport, no gene assigned.
- 2 H+ [extracellular space] + Succinate [extracellular space] -> 2 H+ [cytosol] + Succinate [cytosol]. Succinate transport via proton symport (2 H), encoded by WP_058836507.1.
- Urea [extracellular space] <-> Urea [cytosol]. Urea transport via facilitate diffusion, no gene assigned.
- H+ [extracellular space] + Uridine [extracellular space] -> H+ [cytosol] + Uridine [cytosol]. Uridine transport in via proton symport, encoded by WP_058833923.1.